GMP biosynthesis in Serratia ficaria

Class: Purine metabolism. Proteins placed by automatic annotation (unreviewed entries).

Sub-pathway: GMP from XMP (L-Gln route)
Step 1 of 1: GMP synthase (glutamine-hydrolyzing) (EC 6.3.5.2). Genes: guaA_1 (SAMEA4384070_03713, A0A240C892)
  XMP + L-glutamine + ATP + H2O = GMP + L-glutamate + AMP + diphosphate + 2 H(+) [RHEA:11680]
